Selenocompound metabolism - Prevotella dentalis
KEGG pathway pdt00450
Organism: Prevotella dentalis (Prokaryotes > Bacteria > Bacteroidota > Prevotella)
Derived from the reference map by orthology, which does not show that the pathway is active here.
Class: Metabolism > Metabolism of other amino acids

Reactions:
- L-Selenocysteine => L-Alanine + Hydrogen selenide. L-Selenocysteine + Reduced acceptor <=> Hydrogen selenide + L-Alanine + Acceptor (R03599, EC 4.4.1.16). Catalysed by cysteine desulfurase / selenocysteine lyase: Prede_0073.
- L-Selenocystathionine => Selenohomocysteine. L-Selenocystathionine + H2O <=> Selenohomocysteine + Ammonia + Pyruvate (R04941, EC 4.4.1.13). Catalysed by cysteine-S-conjugate beta-lyase: Prede_0191, Prede_1613.
- Selenohomocysteine => L-Selenomethionine. Selenohomocysteine + 5-Methyltetrahydropteroyltri-L-glutamate <=> L-Selenomethionine + Tetrahydropteroyltri-L-glutamate (R09365, EC 2.1.1.13). Catalysed by 5-methyltetrahydrofolate--homocysteine methyltransferase: Prede_0762.
- L-Selenomethionine => Selenomethionyl-tRNA(Met). ATP + L-Selenomethionine + tRNA(Met) <=> AMP + Diphosphate + Selenomethionyl-tRNA(Met) (R04773, EC 6.1.1.10). Catalysed by methionyl-tRNA synthetase: Prede_1192.
- Selenite => Hydrogen selenide. Hydrogen selenide + 3 NADP+ + 3 H2O <=> Selenite + 3 NADPH + 5 H+ (R03596, EC 1.8.1.9). Catalysed by thioredoxin reductase (NADPH): Prede_0432.
- Methylselenic acid => Methaneselenol. 2 NADPH + 2 H+ + Methylselenic acid <=> 2 NADP+ + 2 H2O + Methaneselenol (R09372, EC 1.8.1.9). Catalysed by thioredoxin reductase (NADPH): Prede_0432.
